Pentose and glucuronate interconversions - Kaistella faecalis
KEGG pathway cfae00040
Organism: Kaistella faecalis (Prokaryotes > Bacteria > Bacteroidota > Kaistella)
The steps and any description are KEGG's general ones. This genome's genes are matched to them by orthology.
Class: Metabolism > Carbohydrate metabolism

[Reactions]
  UDP-glucose <=> UDP-glucuronate. UDP-glucose + H2O + 2 NAD+ <=> UDP-glucuronate + 2 NADH + 2 H+ (R00286, EC 1.1.1.22). Catalysed by UDPglucose 6-dehydrogenase: LL667_05705, LL667_08930.
  D-Ribulose 5-phosphate <=> D-Xylulose 5-phosphate (R01529, EC 5.1.3.1). Catalysed by ribulose-phosphate 3-epimerase: rpe (LL667_01035).
